Organism: Sphingobium yanoikuyae ATCC 51230. Proteins placed by automatic annotation (unreviewed entries).

Sub-pathway: isopentenyl diphosphate from 1-deoxy-D-xylulose 5-phosphate
Step 1 of 6: 1-deoxy-D-xylulose-5-phosphate reductoisomerase (EC 1.1.1.267). Genes: dxr (HMPREF9718_03567, K9CNR4)
  2-C-methyl-D-erythritol 4-phosphate + NADP(+) = 1-deoxy-D-xylulose 5-phosphate + NADPH + H(+) [RHEA:13717]
Step 3 of 6: 4-(cytidine 5'-diphospho)-2-C-methyl-D-erythritol kinase (EC 2.7.1.148). Genes: ispE (HMPREF9718_00265, K9CXU8)
  4-CDP-2-C-methyl-D-erythritol + ATP = 4-CDP-2-C-methyl-D-erythritol 2-phosphate + ADP + H(+) [RHEA:18437]
Step 4 of 6: 2-C-methyl-D-erythritol 2,4-cyclodiphosphate synthase (EC 4.6.1.12); 2-C-methyl-D-erythritol 4-phosphate cytidylyltransferase (EC 2.7.7.60). Genes: ispDF (HMPREF9718_04567, K9CLR0)
  4-CDP-2-C-methyl-D-erythritol 2-phosphate = 2-C-methyl-D-erythritol 2,4-cyclic diphosphate + CMP [RHEA:23864]
  2-C-methyl-D-erythritol 4-phosphate + CTP + H(+) = 4-CDP-2-C-methyl-D-erythritol + diphosphate [RHEA:13429]
Step 5 of 6: (E)-4-hydroxy-3-methylbut-2-enyl-diphosphate synthase (flavodoxin) (EC 1.17.7.3). Genes: ispG (HMPREF9718_02104, K9CUH3)
  (2E)-4-hydroxy-3-methylbut-2-enyl diphosphate + oxidized [flavodoxin] + H2O + 2 H(+) = 2-C-methyl-D-erythritol 2,4-cyclic diphosphate + reduced [flavodoxin] [RHEA:43604]
Step 6 of 6: 4-hydroxy-3-methylbut-2-enyl diphosphate reductase (EC 1.17.7.4). Genes: ispH (HMPREF9718_00950, K9D0C2)
  dimethylallyl diphosphate + 2 oxidized [2Fe-2S]-[ferredoxin] + H2O = (2E)-4-hydroxy-3-methylbut-2-enyl diphosphate + 2 reduced [2Fe-2S]-[ferredoxin] + 2 H(+) [RHEA:24825]
  isopentenyl diphosphate + 2 oxidized [2Fe-2S]-[ferredoxin] + H2O = (2E)-4-hydroxy-3-methylbut-2-enyl diphosphate + 2 reduced [2Fe-2S]-[ferredoxin] + 2 H(+) [RHEA:24488]

Pathway: isopentenyl diphosphate biosynthesis via DXP pathway (isoprenoid biosynthesis) in Sphingobium yanoikuyae ATCC 51230.
